A KEGG organism pathway
Organism: Falsihalocynthiibacter arcticus (Prokaryotes > Bacteria > Alphaproteobacteria > Falsihalocynthiibacter)
Derived from the reference map by orthology, which does not show that the pathway is active here.
Only part of this genome's gene assignments is listed here.

## Reactions
- GTP => Formamidopyrimidine nucleoside triphosphate. GTP + H2O <=> Formamidopyrimidine nucleoside triphosphate (R00428, EC 3.5.4.16). Catalysed by GTP cyclohydrolase IB: RC74_00250.
- Formamidopyrimidine nucleoside triphosphate => 2,5-Diaminopyrimidine nucleoside triphosphate. Formamidopyrimidine nucleoside triphosphate + H2O <=> 2,5-Diaminopyrimidine nucleoside triphosphate + Formate (R05046, EC 3.5.4.16). Catalysed by GTP cyclohydrolase IB: RC74_00250.
- 2,5-Diaminopyrimidine nucleoside triphosphate <=> 2,5-Diamino-6-(5'-triphosphoryl-3',4'-trihydroxy-2'-oxopentyl)-amino-4-oxopyrimidine (R05048, EC 3.5.4.16). Catalysed by GTP cyclohydrolase IB: RC74_00250.
- 2,5-Diamino-6-(5'-triphosphoryl-3',4'-trihydroxy-2'-oxopentyl)-amino-4-oxopyrimidine => 7,8-Dihydroneopterin 3'-triphosphate. 7,8-Dihydroneopterin 3'-triphosphate + H2O <=> 2,5-Diamino-6-(5'-triphosphoryl-3',4'-trihydroxy-2'-oxopentyl)-amino-4-oxopyrimidine (R04639, EC 3.5.4.16). Catalysed by GTP cyclohydrolase IB: RC74_00250.
- 6-(Hydroxymethyl)-7,8-dihydropterin => 6-Hydroxymethyl-7,8-dihydropterin diphosphate. ATP + 6-(Hydroxymethyl)-7,8-dihydropterin <=> AMP + 6-Hydroxymethyl-7,8-dihydropterin diphosphate (R03503, EC 2.7.6.3). Catalysed by 2-amino-4-hydroxy-6-hydroxymethyldihydropteridine diphosphokinase: RC74_08280.
- Dihydropteroate => Dihydrofolate. ATP + Dihydropteroate + L-Glutamate <=> ADP + Orthophosphate + Dihydrofolate (R02237, EC 6.3.2.12, 6.3.2.17). Catalysed by dihydrofolate synthase / folylpolyglutamate synthase: RC74_04610.
- (8S)-3',8-Cyclo-7,8-dihydroguanosine 5'-triphosphate => Precursor Z. (8S)-3',8-Cyclo-7,8-dihydroguanosine 5'-triphosphate + H2O <=> Precursor Z + Diphosphate (R11372, EC 4.6.1.17). Catalysed by cyclic pyranopterin monophosphate synthase: moaC (RC74_15355).
- Molybdopterin => Adenylated molybdopterin. ATP + Molybdopterin <=> Diphosphate + Adenylated molybdopterin (R09726, EC 2.7.7.75). Catalysed by molybdopterin adenylyltransferase: RC74_08025.
- Tetrahydrofolate <=> THF-L-glutamate. ATP + Tetrahydrofolate + L-Glutamate <=> ADP + Orthophosphate + THF-L-glutamate (R00942, EC 6.3.2.17). Catalysed by dihydrofolate synthase / folylpolyglutamate synthase: RC74_04610.
- Tetrahydrobiopterin => 4a-Hydroxytetrahydrobiopterin. L-Phenylalanine + Tetrahydrobiopterin + Oxygen <=> L-Tyrosine + 4a-Hydroxytetrahydrobiopterin (R07211, EC 1.14.16.1). Catalysed by phenylalanine-4-hydroxylase: phhA (RC74_19475).
- THF-polyglutamate <=> THF-polyglutamate. ATP + THF-polyglutamate(n) + L-Glutamate <=> ADP + Orthophosphate + THF-polyglutamate(n+1) (R04241, EC 6.3.2.17). Catalysed by dihydrofolate synthase / folylpolyglutamate synthase: RC74_04610.

The pathway described above: Folate biosynthesis - Falsihalocynthiibacter arcticus
KEGG pathway hat00790
Class: Metabolism > Metabolism of cofactors and vitamins
